Viral life cycle - HIV-1 - Fusarium pseudograminearum
KEGG pathway fpu03250
Organism: Fusarium pseudograminearum (Eukaryotes > Fungi > Ascomycetes > Sordariomycetes)
Derived from the reference map by orthology, which does not show that the pathway is active here.
Class: Genetic Information Processing > Information processing in viruses

Interactions and regulation (reference wiring, genes placed by orthology):
  Key: -> activation, -| inhibition, => induced expression, =| repressed expression, --- binding, -+- dissociation, ..> indirect effect, -/- lost interaction, ... state change.
  FPSE_06424 [HGS] --- FPSE_00363 [TSG101]
  FPSE_09055 [RAN] --- FPSE_09809 [XPO1]

Genes:
  FPSE_01725: hypothetical protein [K09578; EC 5.2.1.8]
  FPSE_04770: hypothetical protein [K11648]
  FPSE_00863: hypothetical protein [K15436]
  FPSE_04357: hypothetical protein [K06062; EC 2.3.1.48]
  FPSE_11668: hypothetical protein [K15183]
  FPSE_07556: hypothetical protein [K15171]
  FPSE_07505: hypothetical protein [K15172]
  FPSE_09809: hypothetical protein [K14290]
  FPSE_09055: hypothetical protein [K07936]
  FPSE_06424: hypothetical protein [K12182]
  FPSE_00363: hypothetical protein [K12183]
  FPSE_09822: hypothetical protein [K12195]
  FPSE_00464: hypothetical protein [K12194]
  FPSE_11456: hypothetical protein [K12200]
  FPSE_10973: hypothetical protein [K12196]
